Methionine biosynthesis in Thermoclostridium stercorarium sub stercorarium DSM 8532

Genome GCF_000331995.1 (Clostridia); 7 of 10 orthologous groups present.

- ThrA, Homoserine dehydrogenase (COG0460; EC 1.1.1.3): CST_RS01415 (WP_015358026.1, 423 aa)
- MetA, Homoserine O-succinyltransferase (COG1897; EC 2.3.1.46): CST_RS06885 (WP_015359131.1, 307 aa)
- MetC, Cystathionine gamma-synthase (COG0626; EC 2.5.1.48): CST_RS09240 (WP_015359628.1, 383 aa)
- MET17, O-acetylhomoserine sulfhydrylase (COG2873; EC 2.5.1.49): CST_RS06880 (WP_015485003.1, 429 aa), CST_RS09280 (WP_015359636.1, 441 aa)
- MetH1, Methionine synthase I (cobalamin-dependent), methyltransferase domain (COG0646; EC 2.1.1.13): CST_RS12640 (WP_015360320.1, 796 aa)
- MetH2, Methionine synthase I, cobalamin-binding domain (COG1410; EC 2.1.1.13): CST_RS12640 (WP_015360320.1, 796 aa), CST_RS12645 (WP_015485178.1, 208 aa)
- MetK, S-adenosylmethionine synthetase (COG0192; EC 2.5.1.6): CST_RS10940 (WP_015359975.1, 384 aa), CST_RS12125 (WP_015360219.1, 395 aa)
Not found in this genome: MET2 (COG2021), MetE (COG0620), MetK2 (COG1812)
